EMBL GEMs Streptomyces ossamyceticus NRRL B 3822: Fructose and mannose metabolism
Organism: Streptomyces ossamyceticus NRRL B 3822
4 reactions and 7 genes.
The model file names no subsystems; reactions are grouped by the subsystem or pathway that their identifiers have in BiGG, VMH, KEGG or MetaCyc, so a group may be only a fragment of its pathway.

reaction | equation | compartment | EC | gene rule | PMID
D Fructose 1 phosphate D glyceraldehyde 3 phosphate lyase | D-Fructose 1-phosphate ⇌ Dihydroxyacetone phosphate + D-Glyceraldehyde | cytosol | 4.1.2.13 | WP_055517621.1 or WP_079058365.1 | -
Mannose 1 phosphate guanylyltransferase | GTP + H+ + D-Mannose 1-phosphate → GDP-D-mannose + Diphosphate | cytosol | 2.7.7.13 | WP_055517704.1 or WP_055517954.1 or WP_055523903.1 | -
L-rhamnose transport via proton symport | H+ [extracellular space] + L-Rhamnose [extracellular space] → H+ [cytosol] + L-Rhamnose [cytosol] | several | - | - | -
D sorbitol dehydrogenase  D fructose producing | NAD+ + D-Sorbitol → D-Fructose + H+ + NADH | cytosol | 1.1.1.15 | WP_055515440.1 or WP_055519838.1 | -